Pathway: Carbon fixation pathways in prokaryotes - Methylobacterium brachiatum
KEGG pathway mbrc00720
Organism: Methylobacterium brachiatum (Prokaryotes > Bacteria > Alphaproteobacteria > Methylobacterium)
Derived from the reference map by orthology, which does not show that the pathway is active here.
Only part of this genome's gene assignments is listed here.
Class: Metabolism > Energy metabolism

Reactions
- Acetyl-CoA => Malonyl-CoA. ATP + Acetyl-CoA + HCO3- <=> ADP + Orthophosphate + Malonyl-CoA (R00742, EC 6.4.1.2). Catalysed by acetyl-CoA carboxylase, biotin carboxylase subunit: accC (EBB05_01430).
- Fumarate <=> (S)-Malate. (S)-Malate <=> Fumarate + H2O (R01082, EC 4.2.1.2). Catalysed by fumarate hydratase, class II: fumC (EBB05_20180).
- Phosphoenolpyruvate => Oxaloacetate. Orthophosphate + Oxaloacetate <=> H2O + Phosphoenolpyruvate + CO2 (R00345, EC 4.1.1.31). Catalysed by phosphoenolpyruvate carboxylase: EBB05_24685.
- Succinate => Succinyl-CoA. ATP + Succinate + CoA <=> ADP + Orthophosphate + Succinyl-CoA (R00405, EC 6.2.1.5). Catalysed by succinyl-CoA synthetase alpha subunit: sucD (EBB05_02315).
